A KEGG organism pathway
Organism: Neogale vison (American mink) (Eukaryotes > Animals > Mammals > Carnivora)
Projected from a reference pathway through KEGG orthologs, so not all of it need apply to this organism.

[Interactions and regulation (reference wiring, genes placed by orthology)]
- GSK3B inhibits CCND1/CCND2/CCND3 by phosphorylation.
- The complex of RBL1 + E2F5/E2F4 + TFDP1/TFDP2 represses expression of MYC.
- MYC inhibits ZBTB17.
- ZBTB17 induces expression of CDKN2B.
- CDKN2B inhibits the complex of CDK4/CDK6 + CCND1/CCND2/CCND3.
- The complex of CDK4/CDK6 + CCND1/CCND2/CCND3 inhibits RBL1/RBL2 and RB1 by phosphorylation.
- RBL1/RBL2 dissociates from the complex of TFDP1/TFDP2 + E2F5/E2F4.
- RB1 dissociates from the complex of TFDP1/TFDP2 + E2F1/E2F2/E2F3.
- The complex of TFDP1/TFDP2 + E2F1/E2F2/E2F3 induces expression of CCNE2/CCNE1.
- The complex of SMAD4 + SMAD2/SMAD3 induces expression of CDKN2B and CDKN1A.
- The complex of SMAD4 + SMAD2/SMAD3 represses expression of MYC.
- CDKN1A inhibits the complex of CDK4/CDK6 + CCND1/CCND2/CCND3, the complex of CDK2 + CCNE2/CCNE1 and the complex of CDK2 + CCNA2/CCNA1.
- The complex of CDK2 + CCNE2/CCNE1 inhibits CDKN1B/CDKN1C and RB1 by phosphorylation.
- CDKN1B/CDKN1C binds the complex of CDK4/CDK6 + CCND1/CCND2/CCND3.
- CDKN1B/CDKN1C inhibits the complex of CDK2 + CCNA2/CCNA1.
- The complex of CDK2 + CCNA2/CCNA1 inhibits CDC6, RB1, E2F1/E2F2/E2F3 and FZR1 by phosphorylation.
- TGFB1/TGFB2/TGFB3 indirectly activates SMAD2/SMAD3.
- The complex of SKP1 group (SKP1, CUL1, RBX1, 122900565 [SKP1], 122901954 [SKP1], 122904378 [SKP1], 122916724 [SKP1], 122902420 [RBX1]) + SKP2 inhibits CDKN1B/CDKN1C and CDKN1A by ubiquitination.
- MDM2 inhibits RB1 and TP53.
- TP53 induces expression of CDKN1A, GADD45A/GADD45B/GADD45G and SFN.
- GADD45A/GADD45B/GADD45G activates PCNA.
- GADD45A/GADD45B/GADD45G inhibits CCNB1 group (CCNB1, CCNB2, CCNB3, 122890497 [CCNB1]).
- PCNA inhibits the complex of CDK4/CDK6 + CCND1/CCND2/CCND3.
- SFN inhibits CCNB1 group.
- EP300/CREBBP activates TP53.
- PRKDC activates TP53 by phosphorylation.
- ATM/ATR activates TP53 and CHEK1/CHEK2 by phosphorylation.
- CHEK1/CHEK2 activates TP53 by phosphorylation.
- CHEK1/CHEK2 inhibits CDC25A and CDC25B/CDC25C by phosphorylation.
- CDC25A activates CDK4/CDK6, CDK2 and CDK1 by dephosphorylation.
- CDC25B/CDC25C activates CDK1 by dephosphorylation.
- TTK activates MAD1L1 by phosphorylation.
- MAD1L1 activates MAD2L1/MAD2L2.
- CDKN2C inhibits the complex of CDK4/CDK6 + CCND1/CCND2/CCND3.
- CDKN2D inhibits the complex of CDK4/CDK6 + CCND1/CCND2/CCND3.
- BUB1 binds BUB3.
- YWHAZ group (YWHAZ, YWHAQ, YWHAB, YWHAE, YWHAG, YWHAH, 122889837 [YWHAB_Q_Z], 122917340 [YWHAB_Q_Z]) binds CDC25B/CDC25C.
- The complex of BUB1B + MAD2L1/MAD2L2 + BUB3 inhibits ANAPC1 group (ANAPC1, ANAPC2, CDC27, ANAPC4, ANAPC5, CDC16, ANAPC7, CDC23, ANAPC10, ANAPC11, CDC26, ANAPC13, ANAPC15, ANAPC16).
- The complex of CDC20 + ANAPC1 group inhibits PTTG1/122889157 [PTTG] by ubiquitination.
- The complex of CDC20 + ANAPC1 group indirectly activates the complex of FZR1 + ANAPC1 group.
- PTTG1/122889157 [PTTG] inhibits ESPL1.
- ESPL1 inhibits the complex of SMC3 + STAG2/STAG1/122896292 [STAG1_2] + RAD21 + SMC1B/SMC1A.
- The complex of FZR1 + ANAPC1 group inhibits PLK1 by ubiquitination.
- PLK1 activates CDC25B/CDC25C by phosphorylation.
- PLK1 inhibits PKMYT1 by phosphorylation.
- PKMYT1 inhibits CDK1 by phosphorylation.
- The complex of CDK7 + CCNH activates CDK1 and CDK2 by phosphorylation.
- The complex of CDK1 + CCNA2/CCNA1 phosphorylates RB1.
- The complex of CDK1 + CCNB1 group activates PLK1 by phosphorylation.
- The complex of SKP1 group + SKP2 inhibits the complex of CDK2 + CCNE2/CCNE1 by ubiquitination.
- ABL1 binds RB1.
- HDAC1/HDAC2/122912289 [HDAC1_2] binds RB1.
- WEE2/WEE1 inhibits CDK1 by phosphorylation.
- The complex of FBXO5 + ANAPC1 group inhibits FZR1.
- CDC14A/CDC14B activates the complex of FZR1 + ANAPC1 group by dephosphorylation.
- TP53 represses expression of CDKN1A.
- CDKN1A indirectly inhibits FBXO5.

[Genes]
- 122889157: securin-like [K06635]
- CCNA2 (122889168): cyclin-A2 [K06627]
- MAD2L1 (122889187): mitotic spindle assembly checkpoint protein MAD2A [K02537]
- PDS5A (122889369): sister chromatid cohesion protein PDS5 homolog A [K11267]
- ANAPC10 (122889616): anaphase-promoting complex subunit 10 isoform X1 [K03357]
- ESCO2 (122889659): N-acetyltransferase ESCO2 [K11268; EC 2.3.1.-]
- 122889837: 14-3-3 protein beta/theta/zeta [K16197]
- PPP2CB (122889911): serine/threonine-protein phosphatase 2A catalytic subunit beta isoform [K04382; EC 3.1.3.16]
- ANAPC4 (122890128): anaphase-promoting complex subunit 4 isoform X1 [K03351]
- 122890497: G2/mitotic-specific cyclin-B1-like [K05868]
- 122891038: LOW QUALITY PROTEIN: putative ATP-dependent RNA helicase DDX11-like protein 8 [K11273; EC 5.6.2.7]
- CDC25C (122891205): M-phase inducer phosphatase 3 isoform X1 [K05867; EC 3.1.3.48]
- CDC23 (122891259): cell division cycle protein 23 homolog [K03355]
- ESPL1 (122891326): separin [K02365; EC 3.4.22.49]
- SMC1B (122891390): structural maintenance of chromosomes protein 1B isoform X1 [K06636]
- MCM5 (122891468): DNA replication licensing factor MCM5 [K02209; EC 5.6.2.3]
- EP300 (122891583): histone acetyltransferase p300 [K04498; EC 2.3.1.48]
- 122891679: serine/threonine-protein phosphatase 2A catalytic subunit alpha isoform isoform X1 [K04382; EC 3.1.3.16]
- SKP1 (122891690): S-phase kinase-associated protein 1 [K03094]
- CDKN1B (122891702): cyclin-dependent kinase inhibitor 1B [K06624]
- CDK2 (122891785): cyclin-dependent kinase 2 isoform X1 [K02206; EC 2.7.11.22]
- CDK4 (122892356): cyclin-dependent kinase 4 isoform X1 [K02089; EC 2.7.11.22]
- DDX11 (122892390): ATP-dependent DNA helicase DDX11 isoform X1 [K11273; EC 5.6.2.7]
- MDM2 (122892405): E3 ubiquitin-protein ligase Mdm2 isoform X1 [K06643; EC 2.3.2.27]
- CCND2 (122892551): G1/S-specific cyclin-D2 isoform X1 [K10151]
- RBX1 (122892604): E3 ubiquitin-protein ligase RBX1 [K03868; EC 2.3.2.32]
- KNL1 (122892918): kinetochore scaffold 1 isoform X1 [K11542]
- BUB1B (122893082): mitotic checkpoint serine/threonine-protein kinase BUB1 beta [K06637; EC 2.7.11.1]
- TGFB3 (122893231): transforming growth factor beta-3 proprotein [K13377]
- PTTG1 (122893283): securin isoform X1 [K06635]
- PPP2R5C (122893443): serine/threonine-protein phosphatase 2A 56 kDa regulatory subunit gamma isoform isoform X1 [K11584]
- CCNB2 (122893639): G2/mitotic-specific cyclin-B2 isoform X1 [K21770]
- PPP2R5E (122893946): serine/threonine-protein phosphatase 2A 56 kDa regulatory subunit epsilon isoform isoform X1 [K11584]
- SMAD3 (122894006): mothers against decapentaplegic homolog 3 isoform X1 [K23605]
- TICRR (122894104): treslin isoform X1 [K26117]
- NIPBL (122895279): nipped-B-like protein isoform X1 [K06672]
- SKP2 (122895358): S-phase kinase-associated protein 2 [K03875]
- PKMYT1 (122895366): membrane-associated tyrosine- and threonine-specific cdc2-inhibitory kinase isoform X1 [K06633; EC 2.7.11.1]
- MAD1L1 (122895401): mitotic spindle assembly checkpoint protein MAD1 isoform X1 [K06679]
- PLK1 (122895538): serine/threonine-protein kinase PLK1 isoform X1 [K06631; EC 2.7.11.21]
- MCM7 (122895577): DNA replication licensing factor MCM7 isoform X1 [K02210; EC 5.6.2.3]
- CREBBP (122895878): CREB-binding protein isoform X1 [K04498; EC 2.3.1.48]
- YWHAG (122896140): 14-3-3 protein gamma [K16198]
- 122896292: cohesin subunit SA-2-like [K06671]
- TRIP13 (122896295): pachytene checkpoint protein 2 homolog [K22399]
- ATRX (122896456): transcriptional regulator ATRX isoform X1 [K10779]
- HDAC8 (122896867): histone deacetylase 8 isoform X1 [K11405; EC 3.5.1.98]
- SMC1A (122897032): structural maintenance of chromosomes protein 1A [K06636]
- STAG2 (122897190): cohesin subunit SA-2 isoform X1 [K06671]
- CCNB3 (122897239): G2/mitotic-specific cyclin-B3 isoform X1 [K21771]
- E2F2 (122898612): transcription factor E2F2 [K09389]
- MAD2L2 (122899454): mitotic spindle assembly checkpoint protein MAD2B [K13728]
- ZBTB17 (122899487): zinc finger and BTB domain-containing protein 17 isoform X1 [K10500]
- SFN (122899618): 14-3-3 protein sigma [K06644]
- HDAC1 (122899699): histone deacetylase 1 [K06067; EC 3.5.1.98]
- CDC20 (122899857): cell division cycle protein 20 homolog isoform X1 [K03363]
- CDKN2C (122899958): cyclin-dependent kinase 4 inhibitor C [K06622]
- ORC1 (122899973): origin recognition complex subunit 1 [K02603]
- GADD45A (122900071): growth arrest and DNA damage-inducible protein GADD45 alpha [K04402]
- CDC7 (122900187): cell division cycle 7-related protein kinase isoform X1 [K02214; EC 2.7.11.1]
- CDC14A (122900244): dual specificity protein phosphatase CDC14A isoform X1 [K06639; EC 3.1.3.16, 3.1.3.48]
- 122900565: S-phase kinase-associated protein 1-like [K03094]
- CDK1 (122900702): cyclin-dependent kinase 1 [K02087; EC 2.7.11.22, 2.7.11.23]
- ANAPC16 (122900775): anaphase-promoting complex subunit 16 [K25229]
- WAPL (122900855): wings apart-like protein homolog isoform X1 [K25163]
- SMC3 (122901107): structural maintenance of chromosomes protein 3 [K06669]
- BUB3 (122901191): mitotic checkpoint protein BUB3 isoform X1 [K02180]
- 122901954: S-phase kinase-associated protein 1-like [K03094]
- ORC2 (122902183): origin recognition complex subunit 2 isoform X1 [K02604]
- 122902420: E3 ubiquitin-protein ligase RBX1-like [K03868; EC 2.3.2.32]
- ORC4 (122902673): origin recognition complex subunit 4 isoform X1 [K02606]
- MCM6 (122902700): DNA replication licensing factor MCM6 isoform X1 [K02542; EC 5.6.2.3]
- SMAD4 (122902875): mothers against decapentaplegic homolog 4 isoform X1 [K04501]
- SMAD2 (122902898): mothers against decapentaplegic homolog 2 isoform X1 [K04500]
- ESCO1 (122902993): N-acetyltransferase ESCO1 isoform X1 [K11268; EC 2.3.1.-]
- NDC80 (122903004): kinetochore protein NDC80 homolog [K11547]
- CDC45 (122903164): cell division control protein 45 homolog [K06628]
- FBXO5 (122903173): F-box only protein 5 [K10292]
- YWHAH (122903233): 14-3-3 protein eta [K16198]
- CHEK2 (122903292): serine/threonine-protein kinase Chk2 [K06641; EC 2.7.11.1]
- HDAC2 (122903407): histone deacetylase 2 isoform X1 [K06067; EC 3.5.1.98]
- ANAPC7 (122903442): anaphase-promoting complex subunit 7 isoform X1 [K03354]
- ANAPC5 (122903451): anaphase-promoting complex subunit 5 [K03352]
- WEE2 (122904134): wee1-like protein kinase 2 [K06632; EC 2.7.11.1]
- MYC (122904298): myc proto-oncogene protein [K04377]
- MTBP (122904336): mdm2-binding protein isoform X1 [K26116]
- RAD21 (122904354): double-strand-break repair protein rad21 homolog [K06670]
- 122904378: S-phase kinase-associated protein 1-like [K03094]
- YWHAZ (122904393): 14-3-3 protein zeta/delta [K16197]
- CCNE2 (122904429): G1/S-specific cyclin-E2 [K06626]
- E2F5 (122904477): transcription factor E2F5 isoform X1 [K04682]
- MCM4 (122904612): DNA replication licensing factor MCM4 [K02212; EC 5.6.2.3]
- PRKDC (122904613): DNA-dependent protein kinase catalytic subunit isoform X1 [K06642; EC 2.7.11.1]
- ORC5 (122904731): origin recognition complex subunit 5 isoform X1 [K02607]
- ORC3 (122904780): origin recognition complex subunit 3 isoform X1 [K02605]
- DBF4 (122904783): protein DBF4 homolog A isoform X1 [K06629]
- CDK6 (122904813): cyclin-dependent kinase 6 [K02091; EC 2.7.11.22]
- TTK (122905139): dual specificity protein kinase TTK isoform X1 [K08866; EC 2.7.12.1]
- CUL1 (122905176): cullin-1 [K03347]
- ANAPC11 (122905882): anaphase-promoting complex subunit 11 [K03358]
- CDC27 (122906102): cell division cycle protein 27 homolog isoform X1 [K03350]
- DBF4B (122906134): protein DBF4 homolog B isoform X1 [K06629]
- CDC6 (122906283): cell division control protein 6 homolog [K02213]
- YWHAE (122906357): 14-3-3 protein epsilon [K06630]
- TP53 (122906719): cellular tumor antigen p53 [K04451]
- AURKB (122906737): aurora kinase B isoform X1 [K11479; EC 2.7.11.1]
- PDS5B (122907010): sister chromatid cohesion protein PDS5 homolog B isoform X1 [K11267]
- RB1 (122907082): retinoblastoma-associated protein [K06618]
- TFDP1 (122907266): transcription factor Dp-1 [K04683]
- CDC16 (122907270): cell division cycle protein 16 homolog [K03353]
- CDKN1A (122907321): cyclin-dependent kinase inhibitor 1 [K06625]
- CCNA1 (122907830): cyclin-A1 isoform X1 [K06627]
- CCND3 (122908116): G1/S-specific cyclin-D3 isoform X1 [K10152]
- PPP2R5D (122908357): serine/threonine-protein phosphatase 2A 56 kDa regulatory subunit delta isoform [K11584]
- GSK3B (122908538): glycogen synthase kinase-3 beta isoform X1 [K03083; EC 2.7.11.26]
- TFDP2 (122908557): transcription factor Dp-2 isoform X1 [K09392]
- ATR (122908562): serine/threonine-protein kinase ATR isoform X1 [K06640; EC 2.7.11.1]
- MAD2L1BP (122908608): MAD2L1-binding protein [K26093]
- STAG1 (122908918): cohesin subunit SA-1 [K06671]
- ANAPC13 (122908925): anaphase-promoting complex subunit 13 [K12456]
- SGO1 (122909017): shugoshin 1 [K11580]
- MCM3 (122909094): DNA replication licensing factor MCM3 [K02541; EC 5.6.2.3]
- MCM2 (122909136): DNA replication licensing factor MCM2 [K02540; EC 5.6.2.3]
- CDC25A (122909467): M-phase inducer phosphatase 1 isoform X1 [K06645; EC 3.1.3.48]
- MAU2 (122909521): MAU2 chromatid cohesion factor homolog isoform X1 [K11266]
- FZR1 (122909889): fizzy-related protein homolog isoform X1 [K03364]
- GADD45B (122909911): growth arrest and DNA damage-inducible protein GADD45 beta [K04402]
- CDKN2D (122910770): cyclin-dependent kinase 4 inhibitor D [K06623]
- CDT1 (122911135): DNA replication factor Cdt1 [K10727]
- E2F4 (122911358): transcription factor E2F4 [K04682]
- RBL2 (122911451): retinoblastoma-like protein 2 isoform X1 [K16332]
- ORC6 (122911484): origin recognition complex subunit 6 [K02608]
- CCNE1 (122911494): G1/S-specific cyclin-E1 isoform X1 [K06626]
- PPP2R1A (122911710): serine/threonine-protein phosphatase 2A 65 kDa regulatory subunit A alpha isoform [K03456]
- TGFB1 (122912064): transforming growth factor beta-1 proprotein isoform X1 [K13375]
- ATM (122912225): serine-protein kinase ATM isoform X1 [K04728; EC 2.7.11.1]
- PPP2R1B (122912265): serine/threonine-protein phosphatase 2A 65 kDa regulatory subunit A beta isoform isoform X1 [K03456]
- 122912289: histone deacetylase 1 [K06067; EC 3.5.1.98]
- CHEK1 (122912413): serine/threonine-protein kinase Chk1 [K02216; EC 2.7.11.1]
- ANAPC15 (122912635): anaphase-promoting complex subunit 15 isoform X1 [K25228]
- WEE1 (122912715): wee1-like protein kinase [K06632; EC 2.7.11.1]
- PPP2R5B (122913079): serine/threonine-protein phosphatase 2A 56 kDa regulatory subunit beta isoform [K11584]
- 122913087: sororin-like [K17390]
- E2F3 (122913122): transcription factor E2F3 isoform X1 [K06620]
- CCND1 (122913270): G1/S-specific cyclin-D1 [K04503]
- CDKN1C (122914595): cyclin-dependent kinase inhibitor 1C [K09993]
- ANAPC1 (122915095): anaphase-promoting complex subunit 1 isoform X1 [K03348]
- BUB1 (122915103): mitotic checkpoint serine/threonine-protein kinase BUB1 [K02178; EC 2.7.11.1]
- YWHAQ (122915324): 14-3-3 protein theta [K16197]
- YWHAB (122916044): 14-3-3 protein beta/alpha [K16197]
- RBL1 (122916095): retinoblastoma-like protein 1 isoform X1 [K04681]
- E2F1 (122916153): transcription factor E2F1 [K17454]
- CDC25B (122916228): M-phase inducer phosphatase 2 [K05866; EC 3.1.3.48]
- PCNA (122916241): proliferating cell nuclear antigen [K04802]
- 122916724: S-phase kinase-associated protein 1-like [K03094]
- GADD45G (122916992): growth arrest and DNA damage-inducible protein GADD45 gamma [K04402]
- ANAPC2 (122917065): anaphase-promoting complex subunit 2 isoform X1 [K03349]
- ABL1 (122917157): tyrosine-protein kinase ABL1 isoform X1 [K06619; EC 2.7.10.2]
- CDC26 (122917335): anaphase-promoting complex subunit CDC26 [K03359]
- 122917340: 14-3-3 protein beta/theta/zeta [K16197]
- CDKN2B (122917558): cyclin-dependent kinase 4 inhibitor B [K04685]
- CDC14B (122917624): dual specificity protein phosphatase CDC14B isoform X1 [K06639; EC 3.1.3.16, 3.1.3.48]
- CCNH (122917740): cyclin-H isoform X1 [K06634]
- TGFB2 (122918428): transforming growth factor beta-2 proprotein isoform X1 [K13376]
- PPP2R5A (122918553): serine/threonine-protein phosphatase 2A 56 kDa regulatory subunit alpha isoform [K11584]
- CDK7 (122918843): cyclin-dependent kinase 7 isoform X1 [K02202; EC 2.7.11.22, 2.7.11.23]
- CCNB1 (122918883): G2/mitotic-specific cyclin-B1 [K05868]

This pathway is Cell cycle - Neogale vison (American mink).
KEGG pathway nvs04110
Class: Cellular Processes > Cell growth and death

Mitotic cell cycle progression is accomplished through a reproducible sequence of events, DNA replication (S phase) and mitosis (M phase) separated temporally by gaps known as G1 and G2 phases. Cyclin-dependent kinases (CDKs) are key regulatory enzymes, each consisting of a catalytic CDK subunit and an activating cyclin subunit. CDKs regulate the cell's progression through the phases of the cell cycle by modulating the activity of key substrates. Downstream targets of CDKs include transcription factor E2F and its regulator Rb. Precise activation and inactivation of CDKs at specific points in the cell cycle are required for orderly cell division. Cyclin-CDK inhibitors (CKIs), such as p16Ink4a, p15Ink4b, p27Kip1, and p21Cip1, are involved in the negative regulation of CDK activities, thus providing a pathway through which the cell cycle is negatively regulated. Eukaryotic cells respond to DNA damage by activating signaling pathways that promote cell cycle arrest and DNA repair. In response to DNA damage, the checkpoint kinase ATM phosphorylates and activates Chk2, which in turn directly phosphorylates and activates p53 tumor suppressor protein. p53 and its transcriptional targets play an important role in both G1 and G2 checkpoints. ATR-Chk1-mediated protein degradation of Cdc25A protein phosphatase is also a mechanism conferring intra-S-phase checkpoint activation.

[Related pathways]
- DNA replication; MAPK signaling pathway; Ubiquitin mediated proteolysis; Apoptosis
